# Aminobenzoate degradation - Ruminococcus albus
KEGG pathway ral00627
Organism: Ruminococcus albus (Prokaryotes > Bacteria > Clostridia > Ruminococcus)
Projected from a reference pathway through KEGG orthologs, so not all of it need apply to this organism.
Only part of this genome's gene assignments is listed here.
Class: Metabolism > Xenobiotics biodegradation and metabolism

Reactions
Benzoyl phosphate => Benzoate. Benzoyl phosphate + H2O <=> Benzoate + Orthophosphate (R01421, EC 3.6.1.7). Catalysed by acylphosphatase: Rumal_0936.
